Lysine metabolism in Desulfotomaculum thermosubterraneum DSM 16057
Subsystem of EMBL GEMs Desulfotomaculum thermosubterraneum DSM 16057, a genome-scale metabolic model of Desulfotomaculum thermosubterraneum DSM 16057. It holds 6 reactions and 3 genes.
The model file names no subsystems; reactions are grouped by the subsystem or pathway that their identifiers have in BiGG, VMH, KEGG or MetaCyc, so a group may be only a fragment of its pathway.

reaction | equation | compartment | EC | gene rule | PMID
LYSMO: Lysine oxygenase | L-Lysine + O2 → CO2 + H+ + H2O + 5-Aminopentanamide | cytosol | 1.13.12.2 | - | -
APENTAMAH | H2O + 5-Aminopentanamide → 5-Aminopentanoate + Ammonia | cytosol | 3.5.1.30 | WP_072867360.1 | -
APTNAT: 5-aminopentanoate:2-oxoglutarate aminotransferase | 2-Oxoglutarate + 5-Aminopentanoate ⇌ L-Glutamate + 5-Oxopentanoate | cytosol | 2.6.1.48 | - | -
OXPTNDH: Glutarate-semialdehyde:NAD+ oxidoreductase | H2O + NAD+ + 5-Oxopentanoate → 2 H+ + NADH + Glutarate | cytosol | 1.2.1.20 | WP_072867223.1 | -
GLCOAS: Glutaryl-CoA synthetase | ATP + CoA + Glutarate → ADP + Phosphate + Glutaryl-CoA | cytosol | 6.2.1.6 | WP_072867115.1 | -
GLUTCOADHc: Glutaryl-CoA dehydrogenase (citosol) | FAD + H+ + Glutaryl-CoA → Crotonoyl-CoA + CO2 + FADH2 | cytosol | 1.3.99.7 | - | -

Genes: WP_072867360.1, WP_072867115.1, WP_072867223.1